(R,R)-butane-2,3-diol biosynthesis in Chryseobacterium oleae

Class: Polyol metabolism. Proteins placed by automatic annotation (unreviewed entries).

Sub-pathway: (R,R)-butane-2,3-diol from pyruvate
Step 2 of 3: acetolactate decarboxylase (EC 4.1.1.5). Genes: SAMN05421594_2585 (A0A1I4YPU6)
  (2S)-2-acetolactate + H(+) = (R)-acetoin + CO2 [RHEA:21580]
